Lipid A biosynthesis in Candidatus Nitricoxidivorans perseverans

Genome GCA_030246985.1 (Betaproteobacteria); 9 of 9 orthologous groups present.

- LpxA, Acyl-[acyl carrier protein]--UDP-N-acetylglucosamine O-acyltransferase (COG1043; EC 2.3.1.129): OHM77_02655 (WIM06214.1, 257 aa)
- LpxC, UDP-3-O-acyl-N-acetylglucosamine deacetylase (COG0774; EC 3.5.1.108): OHM77_12045 (WIM05401.1, 304 aa)
- LpxD, UDP-3-O-[3-hydroxymyristoyl] glucosamine N-acyltransferase (COG1044; EC 2.3.1.191): OHM77_02645 (WIM06212.1, 330 aa)
- LpxB, Lipid A disaccharide synthetase (COG0763; EC 2.4.1.182): OHM77_02660 (WIM06215.1, 385 aa)
- LpxK, Tetraacyldisaccharide-1-P 4'-kinase (Lipid A 4'-kinase) (COG1663; EC 2.7.1.130): OHM77_05040 (WIM06635.1, 310 aa)
- KdsA, 3-deoxy-D-manno-octulosonic acid (KDO) 8-phosphate synthase (COG2877; EC 2.5.1.55): OHM77_03050 (WIM06285.1, 274 aa)
- KdsB, CMP-2-keto-3-deoxyoctulosonic acid synthetase (COG1212; EC 2.7.7.38): OHM77_05030 (WIM06633.1, 255 aa)
- KdtA, 3-deoxy-D-manno-octulosonic-acid transferase (COG1519; EC 2.4.99.12;EC 2.4.99.13): OHM77_10305 (WIM05084.1, 432 aa)
- LpxP, Palmitoleoyl-ACP: Kdo2-lipid-IV acyltransferase (COG1560; EC 2.3.1.242): OHM77_11350 (WIM05276.1, 285 aa), OHM77_11365 (WIM05279.1, 287 aa)
